Pre-NOTCH Expression and Processing

Organism: Danio rerio
Source: Reactome R-DRE-1912422

Inferred computationally, by protein orthology, from the curated human pathway; names of forms and residue numbers follow that pathway's proteins.

References, PMID: 9207795, 19714243, 18243100, 19723635, 18347015, 21464368, 19773441, 9244302, 12486116, 10669757, 9653148, 21490058, 9187150, 21602795, 9727485, 20080834, 11524432, 11707585, 20805998, 19701457, 10935637, 20351093, 10935626, 20495621, 21551231

Part of: Signaling by NOTCH
Child pathways:
- Pre-NOTCH Processing in Golgi
- Pre-NOTCH Transcription and Translation

Members (sub-pathways included) (3): A0A0R4IN59, elf3, prkci